Thiamine metabolism - Bradyrhizobium ontarionense
KEGG pathway boy00730
Organism: Bradyrhizobium ontarionense (Prokaryotes > Bacteria > Alphaproteobacteria > Bradyrhizobium)
The steps and any description are KEGG's general ones. This genome's genes are matched to them by orthology.
Only part of this genome's gene assignments is listed here.
Class: Metabolism > Metabolism of cofactors and vitamins

## Thiamine biosynthesis, archaea, AIR (+ NAD+) => TMP/TPP (module M00896, partly present)
1) Glycine + NAD+ => ADP-5-ethyl-4-methylthiazole-2-carboxylate. Reaction R12026.
2) ADP-5-ethyl-4-methylthiazole-2-carboxylate => 2-(2-Carboxy-4-methylthiazol-5-yl)ethyl phosphate. Reaction R10711.
3) New starting compound: Aminoimidazole ribotide => 4-Amino-2-methyl-5-(phosphooxymethyl)pyrimidine. Aminoimidazole ribotide + S-Adenosyl-L-methionine <=> 4-Amino-2-methyl-5-(phosphooxymethyl)pyrimidine + 5'-Deoxyadenosine + L-Methionine + Formate + CO (R03472, EC 4.1.99.17). Catalysed by phosphomethylpyrimidine synthase: thiC (LQG66_32595).
4) 4-Amino-2-methyl-5-(phosphooxymethyl)pyrimidine => 4-Amino-5-hydroxymethyl-2-methylpyrimidine diphosphate. ATP + 4-Amino-2-methyl-5-(phosphooxymethyl)pyrimidine <=> ADP + 4-Amino-5-hydroxymethyl-2-methylpyrimidine diphosphate (R04509, EC 2.7.4.7). Catalysed by hydroxymethylpyrimidine/phosphomethylpyrimidine kinase: thiD (LQG66_35570).
5) 4-Amino-5-hydroxymethyl-2-methylpyrimidine diphosphate + 2-(2-Carboxy-4-methylthiazol-5-yl)ethyl phosphate => Thiamin monophosphate. Reaction R10712.
6) Thiamin monophosphate => Thiamin diphosphate. ATP + Thiamin monophosphate <=> ADP + Thiamin diphosphate (R00617, EC 2.7.4.16). Catalysed by thiamine-monophosphate kinase: thiL (LQG66_07500).

## Further reactions
  4-Amino-5-hydroxymethyl-2-methylpyrimidine => 4-Amino-2-methyl-5-(phosphooxymethyl)pyrimidine. ATP + 4-Amino-5-hydroxymethyl-2-methylpyrimidine <=> ADP + 4-Amino-2-methyl-5-(phosphooxymethyl)pyrimidine (R03471, EC 2.7.1.49). Catalysed by hydroxymethylpyrimidine/phosphomethylpyrimidine kinase: thiD.
  D-Glyceraldehyde 3-phosphate + Pyruvate => 1-Deoxy-D-xylulose 5-phosphate. Pyruvate + D-Glyceraldehyde 3-phosphate <=> 1-Deoxy-D-xylulose 5-phosphate + CO2 (R05636, EC 2.2.1.7). Catalysed by 1-deoxy-D-xylulose-5-phosphate synthase: dxs (LQG66_13290).
